Pathway: Cholesterol metabolism - Pongo pygmaeus (Bornean orangutan)
KEGG pathway ppyg04979
Organism: Pongo pygmaeus (Bornean orangutan) (Eukaryotes > Animals > Mammals > Primates)
Derived from the reference map by orthology, which does not show that the pathway is active here.
Class: Organismal Systems > Digestive system

Interactions and regulation (reference wiring, genes placed by orthology)
  APOC2 activates LPL.
  ABCA1 binds APOA1.
  APOA1 activates LCAT.
  129019964 [APOC1]/129019965 [APOC1] activates LCAT.
  APOH activates LPL.
  ANGPTL3 inhibits LPL.
  APOA1 binds ABCA1.
  129019964 [APOC1]/129019965 [APOC1] inhibits CETP.
  APOB binds SORT1 and LDLR.
  PCSK9 inhibits LDLR by binding.
  APOE binds LRP1/LRP2.
  LRPAP1 inhibits LRP1/LRP2.
  MYLIP ubiquitinates LDLR.
  NPC1 binds OSBPL5.
  VDAC1 group (VDAC1, VDAC2, VDAC3, 129012516 [VDAC3]) binds TSPO.
  TSPO binds VDAC1 group.
  VDAC1 group binds STAR.
  SORT1 binds APOB.

Genes
  CYP27A1 (129031813): sterol 26-hydroxylase, mitochondrial [K00488; EC 1.14.15.15]
  CYP7A1 (129042169): cytochrome P450 7A1 [K00489; EC 1.14.14.23]
  SOAT2 (129010128): (RefSeq) sterol O-acyltransferase 2 [K00637; EC 2.3.1.26]
  SOAT1 (129017243): (RefSeq) sterol O-acyltransferase 1 [K00637; EC 2.3.1.26]
  LCAT (129015655): (RefSeq) phosphatidylcholine-sterol acyltransferase [K00650; EC 2.3.1.43]
  LIPA (129045148): (RefSeq) lysosomal acid lipase/cholesteryl ester hydrolase [K01052; EC 3.1.1.13]
  LPL (129042281): (RefSeq) lipoprotein lipase [K01059; EC 3.1.1.34]
  APOE (129019963): apolipoprotein E [K04524]
  LRP1 (129009645): low-density lipoprotein receptor-related protein 1 (alpha-2-macroglobulin receptor) [K04550]
  ABCA1 (129043743): (RefSeq) phospholipid-transporting ATPase ABCA1 isoform X2 [K05641]
  ABCB11 (129031098): (RefSeq) bile salt export pump isoform X1 [K05664]
  ABCG5 (129030338): (RefSeq) ATP-binding cassette sub-family G member 5 [K05683]
  ABCG8 (129030337): (RefSeq) ATP-binding cassette sub-family G member 8 isoform X1 [K05684]
  TSPO (129023365): translocator protein [K05770]
  VDAC1 (129036887): voltage-dependent anion channel protein 1 [K05862]
  VAPA (129018630): vesicle-associated membrane protein-associated protein A [K06096]
  LRP2 (129031100): low density lipoprotein-related protein 2 [K06233]
  CD36 (129040361): CD36 antigen [K06259]
  APOA1 (129008945): apolipoprotein A-I [K08757]
  APOA2 (129041951): apolipoprotein A-II [K08758]
  APOC3 (129008943): apolipoprotein C-III [K08759]
  APOA4 (129008745): apolipoprotein A-IV [K08760]
  PLTP (129021548): (RefSeq) phospholipid transfer protein isoform X1 [K08761]
  LPA (129038247): (RefSeq) apolipoprotein(a) [K09644; EC 3.4.21.-]
  MYLIP (129038348): (RefSeq) E3 ubiquitin-protein ligase MYLIP [K10637; EC 2.3.2.27]
  VAPB (129021740): vesicle-associated membrane protein-associated protein B [K10707]
  NPC1 (129018936): (RefSeq) NPC intracellular cholesterol transporter 1 isoform X2 [K12385]
  SORT1 (129020148): sortilin [K12388]
  LDLR (129020095): low-density lipoprotein receptor [K12473]
  PCSK9 (129035527): (RefSeq) proprotein convertase subtilisin\/kexin type 9 [K13050; EC 3.4.21.-]
  NPC2 (129012282): (RefSeq) NPC intracellular cholesterol transporter 2 isoform X1 [K13443]
  SCARB1 (129009748): scavenger receptor class B, member 1 [K13885]
  NCEH1 (129033711): (RefSeq) neutral cholesterol ester hydrolase 1 [K14349; EC 3.1.1.-]
  APOB (129030317): apolipoprotein B [K14462]
  VDAC2 (129045218): voltage-dependent anion channel protein 2 [K15040]
  129012516: voltage-dependent anion channel protein 3 [K15041]
  VDAC3 (129043124): voltage-dependent anion channel protein 3 [K15041]
  CETP (129015271): (RefSeq) cholesteryl ester transfer protein isoform X1 [K16835]
  STAR (129042498): steroidogenic acute regulatory protein, mitochondrial [K16931]
  APOH (129017976): beta-2-glycoprotein 1 [K17305]
  OSBPL5 (129007990): (RefSeq) oxysterol-binding protein-related protein 5 [K20464]
  LIPC (129013586): (RefSeq) hepatic triacylglycerol lipase isoform X1 [K22283; EC 3.1.1.3]
  LIPG (129018811): (RefSeq) endothelial lipase isoform X1 [K22284; EC 3.1.1.3]
  129019964: apolipoprotein C-I [K22286]
  129019965: apolipoprotein C-I [K22286]
  APOC2 (129019967): apolipoprotein C-II [K22287]
  ANGPTL3 (129034856): angiopoietin-like 3 [K22288]
  LRPAP1 (129034738): alpha-2-macroglobulin receptor-associated protein [K22290]
